Pentose phosphate pathway in Mucilaginibacter gracilis

Class: Carbohydrate degradation. Proteins placed by automatic annotation (unreviewed entries).

Sub-pathway: D-glyceraldehyde 3-phosphate and beta-D-fructose 6-phosphate from D-ribose 5-phosphate and D-xylulose 5-phosphate (non-oxidative stage)
Step 2 of 3: transaldolase (EC 2.2.1.2). Genes: tal (BDD43_3825, A0A495J5H1)
  D-sedoheptulose 7-phosphate + D-glyceraldehyde 3-phosphate = D-erythrose 4-phosphate + beta-D-fructose 6-phosphate [RHEA:17053]

Sub-pathway: D-ribulose 5-phosphate from D-glucose 6-phosphate (oxidative stage)
Step 1 of 3: glucose-6-phosphate dehydrogenase (NADP(+)) (EC 1.1.1.49); glucose-6-phosphate dehydrogenase [NAD(P)(+)] (EC 1.1.1.363). Genes: zwf (BDD43_3828, A0A495J3T5)
  D-glucose 6-phosphate + NADP(+) = 6-phospho-D-glucono-1,5-lactone + NADPH + H(+) [RHEA:15841]
Step 2 of 3: 6-phosphogluconolactonase (EC 3.1.1.31). Genes: pgl (BDD43_3829, A0A495J5D4)
  6-phospho-D-glucono-1,5-lactone + H2O = 6-phospho-D-gluconate + H(+) [RHEA:12556]
Step 3 of 3: phosphogluconate dehydrogenase (NADP(+)-dependent, decarboxylating) (EC 1.1.1.44). Genes: BDD43_3827 (A0A495J3R2)
  6-phospho-D-gluconate + NADP(+) = D-ribulose 5-phosphate + CO2 + NADPH [RHEA:10116]
